MapMan bin: RNA processing > pre-mRNA splicing > U6-associated LSm accessory ribonucleoprotein complex > component LSm8
Species: Coffea canephora
Database: MapMan bin assignment (PLAZA 5.0)
Identifier: 16.2.3.8
Parent bin: RNA processing > pre-mRNA splicing > U6-associated LSm accessory ribonucleoprotein complex

Genes assigned to this bin (1):
- Cc07_g12600
